Organism: Beta vulgaris subsp. vulgaris
Source: MapMan bin assignment (MapMan store resource 534)

Genes assigned to this bin (1):
- bv7_169880_pwtf

MapMan bin: Amino acid metabolism > amino acid degradation > lysine > piperideine-6-carboxylate dehydrogenase
Identifier: 4.6.4.2
Parent bin: Amino acid metabolism > amino acid degradation > lysine
